Nucleotide excision repair - Borreliella californiensis
KEGG pathway bcaf03420
Organism: Borreliella californiensis (Prokaryotes > Bacteria > Spirochaetota > Borreliella)
Derived from the reference map by orthology, which does not show that the pathway is active here.
Only part of this genome's gene assignments is listed here.
Class: Genetic Information Processing > Replication and repair

[Genes]
  ligA (QIA17_03275): DNA ligase (NAD+) [K01972; EC 6.5.1.2]
  polA (QIA17_03255): DNA polymerase I [K02335; EC 2.7.7.7]
  uvrA (QIA17_04750): excinuclease ABC subunit A [K03701]
  uvrB (QIA17_04745): excinuclease ABC subunit B [K03702]
  uvrC (QIA17_02800): excinuclease ABC subunit C [K03703]
  mfd (QIA17_03660): transcription-repair coupling factor (superfamily II helicase) [K03723; EC 5.6.2.4]
